CDP-diacylglycerol biosynthesis in Candidatus Contendobacter odensis Run_B_J11

Class: Phospholipid metabolism. Proteins placed by automatic annotation (unreviewed entries).

Sub-pathway: CDP-diacylglycerol from sn-glycerol 3-phosphate
Step 3 of 3: phosphatidate cytidylyltransferase (EC 2.7.7.41). Genes: BN874_340017 (A0A7U7GD76)
  a 1,2-diacyl-sn-glycero-3-phosphate + CTP + H(+) = a CDP-1,2-diacyl-sn-glycerol + diphosphate [RHEA:16229]
